TCA cycle, glyoxylate bypass in Pradoshia D12

Genome GCF_008935075.1 (Bacilli); 2 of 2 orthologous groups present.

- AceA, Isocitrate lyase (COG2224; EC 4.1.3.1): F7984_RS01945 (WP_139892755.1, 425 aa)
  D-threo-isocitrate = glyoxylate + succinate
- AceB, Malate synthase (COG2225; EC 2.3.3.9): F7984_RS01940 (WP_066108474.1, 529 aa)
  glyoxylate + acetyl-CoA + H2O = (S)-malate + CoA + H(+)
